A KEGG organism pathway
Organism: Pseudomonas umsongensis (Prokaryotes > Bacteria > other Gammaproteobacteria > Pseudomonas)
Genes are placed on KEGG's reference pathway by orthology. The organism may not use every step.
Only part of this genome's gene assignments is listed here.

Reactions:
* Acetyl-CoA <=> Acetyl phosphate. Acetyl-CoA + Orthophosphate <=> CoA + Acetyl phosphate (R00230, EC 2.3.1.8). Catalysed by phosphate acetyltransferase: pta (HGP31_04580).
* L-Glutamate => 2-Oxoglutarate. L-Glutamate + NAD+ + H2O <=> 2-Oxoglutarate + Ammonia + NADH + H+ (R00243, EC 1.4.1.2). Catalysed by glutamate dehydrogenase: HGP31_14600.
* Taurine => 5-L-Glutamyl-taurine. (5-L-Glutamyl)-peptide + Taurine <=> Peptide + 5-L-Glutamyl-taurine (R01687, EC 2.3.2.2). Catalysed by gamma-glutamyltranspeptidase / glutathione hydrolase: HGP31_10980, ggt (HGP31_20080), ggt (HGP31_26480).
* Taurine => Aminoacetaldehyde + Sulfite. Taurine + 2-Oxoglutarate + Oxygen <=> Sulfite + Aminoacetaldehyde + Succinate + CO2 (R05320, EC 1.14.11.17). Catalysed by taurine dioxygenase: tauD (HGP31_01555).

Name of this pathway: Taurine and hypotaurine metabolism - Pseudomonas umsongensis
KEGG pathway pum00430
Class: Metabolism > Metabolism of other amino acids
